Pathway: IgSF CAM signaling - Anarhichas minor (spotted wolffish)
KEGG pathway amir04517
Organism: Anarhichas minor (spotted wolffish) (Eukaryotes > Animals > Fishes > other Teleostei)
Genes are placed on KEGG's reference pathway by orthology. The organism may not use every step.
Only part of this genome's gene assignments is listed here.

## Interactions and regulation (reference wiring, genes placed by orthology)
- Key: -> activation, -| inhibition, => induced expression, =| repressed expression, --- binding, -+- dissociation, ..> indirect effect, -/- lost interaction, ... state change.
- nrcama/142947658 [NRCAM] --- nrcama/142947658 [NRCAM]
- nrcama/142947658 [NRCAM] -> plxna3 group (plxna3, plxna2, plxna4, 142955019 [PLXNA], 142955486 [PLXNA]); ank3a; ezrb/142967889 [EZR]; kcnq2a/142954673 [KCNQ2]
- ank3a --- sptan1/142934557 [SPTBN1_4_5]
- ezrb/142967889 [EZR] --- actb2 group (actb2, actb1, 142932636 [ACTB_G1], 142939191 [ACTB_G1])
- ptk2aa -> fynb group (fynb, fyna, src, 142955330 [SRC])
- nfascb/nfasca --- nrcama/142947658 [NRCAM]
- cntn1b --- nrcama/142947658 [NRCAM]
- gldn --- nrcama/142947658 [NRCAM]
- ntn1b/ntn1a/ntn2 --- unc5b group (unc5b, unc5cb, unc5db, unc5a, 142955845 [UNC5], 142957592 [UNC5])
- unc5b group -> ptpn11b/ptpn11a
- src/142955330 [SRC] -> unc5b group (phosphorylation)
- ptk2aa -> unc5b group (phosphorylation)
- plcg1/plcg2/142946885 [PLCG1] -> D-myo-Inositol 1,4,5-trisphosphate
- jam3a/142960346 [JAM3] --- jam3a/142960346 [JAM3]
- jam3a/142960346 [JAM3] -> the complex of pard3ab + pard6b/pard6gb + prkci
- afdna -> 142970928 [RAP1B]
- rapgef6/rapgef2b -> 142970928 [RAP1B]
- gldn --- nfascb/nfasca
- nfascb/nfasca -> ank3a; ezrb/142967889 [EZR]; scn8aa/scn8ab
- slit1a/slit2 --- robo1/142959875 [ROBO1]
- robo1/142959875 [ROBO1] -> abl1
- robo1/142959875 [ROBO1] -| akt3a group (akt3a, akt3b, akt2, akt1, 142960673 [AKT])
- abl1 -| ctnnb1/142965130 [CTNNB1] (phosphorylation)
- akt3a group -| gsk3ba (phosphorylation)
- gsk3ba -| ctnnb1/142965130 [CTNNB1] (phosphorylation)
- itga5 group (itga5, itgb3a, 142955344 [ITGA5], 142951894 [ITGB3]) --- jam3a/142960346 [JAM3]
- magi1b/142959197 [AIP3] -> 142970928 [RAP1B]
- nrcama/142947658 [NRCAM] --- nfascb/nfasca
- the complex of cntnap1 + cntn1b --- nfascb/nfasca
- the complex of wasla/142971029 [WASL] + pak6 group (pak6, pak2b, 142968694 [PAK2], 142960366 [PAK3]) -> actb2 group
- clmpb --- clmpb
- rapgef6 -> 142970928 [RAP1B]
- cntn1b --- cntn1b
- cntn1b -> fynb/fyna
- nfascb/nfasca --- cntn1b
- nrcama/142947658 [NRCAM] --- cntn1b
- cntnap1 -> cntn1b
- slit2 --- robo1/142959875 [ROBO1]
- robo1/142959875 [ROBO1] -> unc5b group; cdc42 group (cdc42, cdc42l, 142957481 [CDC42], 142972014 [CDC42]); 142954983 [PXN]; git1
- unc5b group -| kdr
- git1 -| arf6a/142968077 [ARF6]
- 142954983 [PXN] -| arf6a/142968077 [ARF6]
- cdc42 group -> baiap2b/142944766 [BAIAP2]/142969464 [BAIAP2]
- baiap2b/142944766 [BAIAP2]/142969464 [BAIAP2] -> actb2 group (indirect effect)
- ptprfa/142956686 [PTPRF] --- ptprfa/142956686 [PTPRF]
- ptprfa/142956686 [PTPRF] -> the complex of caskin1 + caskb/caska; triob/142972093 [TRIO]
- lrrc4ba/142951795 [LRRC4B] --- ptprfa/142956686 [PTPRF]
- lrrc4cb/142947971 [LRRC4C] --- ptprfa/142956686 [PTPRF]
- magi1b/142959197 [AIP3] -> actb2 group
- wasla/142971029 [WASL] -> arpc5b group (arpc5b, arpc4, arpc3, arpc1b, arpc1a, arpc2, 142954549 [ARPC4], 142935841 [ARPC1A_B]) (indirect effect)
- arpc5b group -> actb2 group
- mpz --- mpz
- mpz -> pmp22a/pmp22b
- prkcab/prkcaa/prkcg -> mapk12b group (mapk12b, mapk11, mapk12a, mapk13, mapk14a, mapk14b, 142954476 [P38]); mapk8a group (mapk8a, mapk10, mapk8b, mapk9); mapk3/mapk1 (indirect effect)
- GD1b/D-Galactosyl-N-acetyl-D-galactosaminyl-(N-acetylneuraminyl)-D-galactosyl-D-glucosylceramide/N-Acetylneuraminyl-D-galactosyl-N-acetyl-D-galactosaminyl-(N-acetylneuraminyl)-D-galactosyl-D-glucosylceramide --- mag
- mag -> tubb2b group (tubb2b, tubb4bl, tubb1, 142948419 [TUBB], 142956163 [TUBB], 142967902 [TUBB]); dynll1/dynll2a/dynll2b
- msna/ezrb/142967889 [EZR] --- actb2 group
- actn1/142971472 [ACTN1_4] --- actb2 group
- fynb/fyna -> prkcq (phosphorylation)
- nectin3b --- nectin3b
- nectin3b -> afdna
- afdna -> actn1/142971472 [ACTN1_4]; 142951931 [VCL]; cdc42 group
- actn1/142971472 [ACTN1_4] -> actb2 group
- cdc42 group -> iqgap1 (indirect effect)
- 142970928 [RAP1B] -> iqgap1 (indirect effect)
- 142951931 [VCL] -> actb2 group
- cadm4/cadm3 --- cadm3
- cadm3 -> caskb/caska; pals2a/pals2b
- pals2a/pals2b -> actb2 group (indirect effect)
- caskb/caska -> actb2 group (indirect effect)
- fynb/fyna -> plcg1/plcg2/142946885 [PLCG1] (phosphorylation)
- plcg1/plcg2/142946885 [PLCG1] -> Calcium cation (indirect effect)
- plcg1/plcg2/142946885 [PLCG1] -> mapk3/mapk1 (indirect effect)
- grb2b -> pik3r1 group (pik3r1, pik3r3b, pik3r2, 142939188 [PIK3R1_2_3], 142956022 [PIK3R1_2_3]) (indirect effect)
- pik3r1 group -> akt3a group (indirect effect)
- akt3a group -| foxo1a (phosphorylation)
- vav2 group (vav2, vav3a, vav1, 142956931 [VAV]) -> plcg1/plcg2/142946885 [PLCG1] (indirect effect)
- pik3r1 group -> pdpk1b (indirect effect)
- pdpk1b -> akt3a group (indirect effect)

## Genes
- 142946885: phosphatidylinositol phospholipase C, gamma-1 [K01116; EC 3.1.4.11]
- plcg1 (142959789): phosphatidylinositol phospholipase C, gamma-1 [K01116; EC 3.1.4.11]
- ctnnb1 (142938160): catenin beta 1 [K02105]
- 142965130: catenin beta 1 [K02105]
- pik3r1 (142937435): phosphoinositide-3-kinase regulatory subunit alpha/beta/delta [K02649]
- 142939188: phosphoinositide-3-kinase regulatory subunit alpha/beta/delta [K02649]
- pik3r3b (142939308): phosphoinositide-3-kinase regulatory subunit alpha/beta/delta [K02649]
- 142956022: phosphoinositide-3-kinase regulatory subunit alpha/beta/delta [K02649]
- pik3r2 (142956083): phosphoinositide-3-kinase regulatory subunit alpha/beta/delta [K02649]
- prkcab (142944856): classical protein kinase C alpha type [K02677; EC 2.7.11.13]
- prkcaa (142948351): classical protein kinase C alpha type [K02677; EC 2.7.11.13]
- gsk3ba (142966767): glycogen synthase kinase 3 beta [K03083; EC 2.7.11.26]
- traf6 (142934290): TNF receptor-associated factor 6 [K03175; EC 2.3.2.27]
- fgb (142950679): fibrinogen beta chain [K03904]
- pard3ab (142956543): partitioning defective protein 3 [K04237]
- 142957327: Ras GTPase-activating protein 1 [K04352]
- fgfr1b (142933932): fibroblast growth factor receptor 1 [K04362; EC 2.7.10.1]
- fgfr1a (142964445): fibroblast growth factor receptor 1 [K04362; EC 2.7.10.1]
- grb2b (142941765): growth factor receptor-bound protein 2 [K04364]
- map2k1 (142948035): mitogen-activated protein kinase kinase 1 [K04368; EC 2.7.12.2]
- map2k2a (142946423): mitogen-activated protein kinase kinase 2 [K04369; EC 2.7.12.2]
- map2k2b (142956526): mitogen-activated protein kinase kinase 2 [K04369; EC 2.7.12.2]
- mapk3 (142944995): mitogen-activated protein kinase 1/3 [K04371; EC 2.7.11.24]
- mapk1 (142964328): mitogen-activated protein kinase 1/3 [K04371; EC 2.7.11.24]
- cdc42 (142955278): cell division control protein 42 [K04393]
- 142957481: cell division control protein 42 [K04393]
- cdc42l (142969271): cell division control protein 42 [K04393]
- 142972014: cell division control protein 42 [K04393]
- pak2b (142946288): p21-activated kinase 2 [K04410; EC 2.7.11.1]
- 142968694: p21-activated kinase 2 [K04410; EC 2.7.11.1]
- mapk8a (142932716): mitogen-activated protein kinase 8/9/10 (c-Jun N-terminal kinase) [K04440; EC 2.7.11.24]
- mapk10 (142946468): mitogen-activated protein kinase 8/9/10 (c-Jun N-terminal kinase) [K04440; EC 2.7.11.24]
- mapk8b (142951546): mitogen-activated protein kinase 8/9/10 (c-Jun N-terminal kinase) [K04440; EC 2.7.11.24]
- mapk9 (142962709): mitogen-activated protein kinase 8/9/10 (c-Jun N-terminal kinase) [K04440; EC 2.7.11.24]
- mapk12b (142931987): p38 MAP kinase [K04441; EC 2.7.11.24]
- mapk11 (142931993): p38 MAP kinase [K04441; EC 2.7.11.24]
- mapk12a (142947283): p38 MAP kinase [K04441; EC 2.7.11.24]
- mapk13 (142950961): p38 MAP kinase [K04441; EC 2.7.11.24]
- mapk14a (142953790): p38 MAP kinase [K04441; EC 2.7.11.24]
- 142954476: p38 MAP kinase [K04441; EC 2.7.11.24]
- mapk14b (142954970): p38 MAP kinase [K04441; EC 2.7.11.24]
- akt3a (142931679): RAC serine/threonine-protein kinase [K04456; EC 2.7.11.1]
- akt3b (142949914): RAC serine/threonine-protein kinase [K04456; EC 2.7.11.1]
- akt2 (142958896): RAC serine/threonine-protein kinase [K04456; EC 2.7.11.1]
- 142960673: RAC serine/threonine-protein kinase [K04456; EC 2.7.11.1]
- akt1 (142967983): RAC serine/threonine-protein kinase [K04456; EC 2.7.11.1]
- scn8aa (142954104): voltage-gated sodium channel type VIII alpha [K04840]
- scn8ab (142970538): voltage-gated sodium channel type VIII alpha [K04840]
- 142948083: potassium voltage-gated channel Shaker-related subfamily A member 1 [K04874]
- kcna1b (142970814): potassium voltage-gated channel Shaker-related subfamily A member 1 [K04874]
- kcna2b (142949576): potassium voltage-gated channel Shaker-related subfamily A member 2 [K04875]
- 142955349: potassium voltage-gated channel Shaker-related subfamily A member 2 [K04875]
- kcnq2a (142954429): potassium voltage-gated channel KQT-like subfamily member 2 [K04927]
- 142954673: potassium voltage-gated channel KQT-like subfamily member 2 [K04927]
- trpc6a (142960323): transient receptor potential cation channel subfamily C member 6 [K04969]
- kdr (142946901): kinase insert domain protein receptor [K05098; EC 2.7.10.1]
- ntrk3b (142933768): neurotrophic tyrosine kinase, receptor type 3 [K05101; EC 2.7.10.1]
- 142972024: neurotrophic tyrosine kinase, receptor type 3 [K05101; EC 2.7.10.1]
- baiap2b (142938315): BAI1-associated protein 2 [K05627]
- 142944766: BAI1-associated protein 2 [K05627]
- 142969464: BAI1-associated protein 2 [K05627]
- magi1b (142954635): atrophin-1 interacting protein 3 (BAI1-associated protein 1) [K05631]
- 142959197: atrophin-1 interacting protein 3 (BAI1-associated protein 1) [K05631]
- 142932636: actin beta/gamma 1 [K05692]
- 142939191: actin beta/gamma 1 [K05692]
- actb2 (142942901): actin beta/gamma 1 [K05692]
- actb1 (142949741): actin beta/gamma 1 [K05692]
- ptprfa (142935144): receptor-type tyrosine-protein phosphatase F [K05695; EC 3.1.3.48]
- 142956686: receptor-type tyrosine-protein phosphatase F [K05695; EC 3.1.3.48]
- actn1 (142968050): actinin alpha 1/4 [K05699]
- 142971472: actinin alpha 1/4 [K05699]
- 142951931: vinculin [K05700]
- afdna (142941936): afadin [K05702]
- fynb (142942196): tyrosine-protein kinase Fyn [K05703; EC 2.7.10.2]
- fyna (142968523): tyrosine-protein kinase Fyn [K05703; EC 2.7.10.2]
- src (142949847): tyrosine-protein kinase Src [K05704; EC 2.7.10.2]
- 142955330: tyrosine-protein kinase Src [K05704; EC 2.7.10.2]
- ptk2aa (142964936): focal adhesion kinase 1 [K05725; EC 2.7.10.2]
- cskl (142933532): C-terminal Src kinase [K05728; EC 2.7.10.4]
- 142947607: C-terminal Src kinase [K05728; EC 2.7.10.4]
- vav2 (142935315): guanine nucleotide exchange factor VAV [K05730]
- vav3a (142947207): guanine nucleotide exchange factor VAV [K05730]
- vav1 (142949745): guanine nucleotide exchange factor VAV [K05730]
- 142956931: guanine nucleotide exchange factor VAV [K05730]
- 142960366: p21-activated kinase 3 [K05733; EC 2.7.11.1]
- pak6 (142968510): p21-activated kinase 6 [K05735; EC 2.7.11.1]
- git1 (142959157): G protein-coupled receptor kinase interactor 1 [K05737]
- arpc5b (142946785): actin related protein 2/3 complex, subunit 5 [K05754]
- 142954549: actin related protein 2/3 complex, subunit 4 [K05755]
- arpc4 (142970690): actin related protein 2/3 complex, subunit 4 [K05755]
- arpc3 (142935333): actin related protein 2/3 complex, subunit 3 [K05756]
- 142935841: actin related protein 2/3 complex, subunit 1A/1B [K05757]
- arpc1b (142949728): actin related protein 2/3 complex, subunit 1A/1B [K05757]
- arpc1a (142949729): actin related protein 2/3 complex, subunit 1A/1B [K05757]
- arpc2 (142952931): actin related protein 2/3 complex, subunit 2 [K05758]
- 142954983: paxillin [K05760]
- msna (142959758): moesin [K05763]
- lyn (142935616): tyrosine-protein kinase Lyn [K05854; EC 2.7.10.2]
- plcg2 (142931794): phosphatidylinositol phospholipase C, gamma-2 [K05859; EC 3.1.4.11]
- prkci (142956723): atypical protein kinase C iota type [K06069; EC 2.7.11.13]
- pard6b (142954430): partitioning defective protein 6 [K06093]
- pard6gb (142965339): partitioning defective protein 6 [K06093]
- caskb (142952666): calcium/calmodulin-dependent serine protein kinase [K06103; EC 2.7.11.1]
- caska (142969942): calcium/calmodulin-dependent serine protein kinase [K06103; EC 2.7.11.1]
- sptan1 (142935309): spectrin alpha, non-erythrocytic (fodrin) [K06114]
- 142934557: spectrin beta chain, non-erythrocytic 1-like isoform X1 [K06115]
- pdpk1b (142951740): 3-phosphoinositide dependent protein kinase-1 [K06276; EC 2.7.11.1]
- itga4 (142938594): integrin alpha 4 [K06483]
- 142955344: integrin alpha 5 [K06484]
- itga5 (142956195): integrin alpha 5 [K06484]
- ncam2a (142952743): neural cell adhesion molecule [K06491]
- ncam1b (142959403): neural cell adhesion molecule [K06491]
- itgb3a (142944019): integrin beta 3 [K06493]
- 142951894: integrin beta 3 [K06493]
- nectin3b (142960461): poliovirus receptor-related protein 3 [K06592]
- abl1 (142945152): abelson tyrosine-protein kinase 1 [K06619; EC 2.7.10.2]
- robo1 (142959419): roundabout, axon guidance receptor 1 [K06753]
- 142959875: roundabout, axon guidance receptor 1 [K06753]
- 142947658: neuronal cell adhesion molecule [K06756]
- nrcama (142970988): neuronal cell adhesion molecule [K06756]
- nfascb (142950192): neurofascin [K06757]
- nfasca (142955416): neurofascin [K06757]
- cntn1b (142971138): contactin 1 [K06759]
- mpz (142956823): myelin protein zero [K06770]
- mag (142965750): myelin associated glycoprotein [K06771]
- cadm3 (142956859): cell adhesion molecule 3 [K06780]
- cadm4 (142969516): cell adhesion molecule 4 [K06783]
- jam3a (142959642): junctional adhesion molecule 3 [K06785]
- 142960346: junctional adhesion molecule 3 [K06785]
- clmpb (142959296): adipocyte-specific adhesion molecule [K06789]
- plxna3 (142932493): plexin A [K06820]
- 142955019: plexin A [K06820]
- 142955486: plexin A [K06820]
- plxna2 (142956215): plexin A [K06820]
- plxna4 (142970974): plexin A [K06820]
- slit1a (142932855): slit 1 [K06838]
- slit2 (142949962): slit 2 [K06839]
- ntn1b (142936390): netrin 1 [K06843]
- ntn1a (142948309): netrin 1 [K06843]
- ntn2 (142951789): netrin 1 [K06843]
- foxo1a (142959278): forkhead box protein O1 [K07201]
- ptpn11b (142950911): tyrosine-protein phosphatase non-receptor type 11 [K07293; EC 3.1.3.48]
- ptpn11a (142970303): tyrosine-protein phosphatase non-receptor type 11 [K07293; EC 3.1.3.48]
- tubb2b (142933877): tubulin beta [K07375]
- tubb4bl (142937210): tubulin beta [K07375]
- 142948419: tubulin beta [K07375]
- 142956163: tubulin beta [K07375]
- 142967902: tubulin beta [K07375]
- tubb1 (142970644): tubulin beta [K07375]
- nlgn1 (142935150): neuroligin [K07378]
- nlgn2a (142946020): neuroligin [K07378]
- nlgn4xa (142952615): neuroligin [K07378]
- nlgn2b (142960145): neuroligin [K07378]
- nlgn3b (142960147): neuroligin [K07378]
- nlgn3a (142963134): neuroligin [K07378]
- 142963266: neuroligin [K07378]
- cntnap1 (142943689): contactin associated protein 1 [K07379]
- unc5b (142933175): netrin receptor unc-5 [K07521]
- unc5cb (142945024): netrin receptor unc-5 [K07521]
- 142955845: netrin receptor unc-5 [K07521]
- unc5db (142957256): netrin receptor unc-5 [K07521]
- 142957592: netrin receptor unc-5 [K07521]
- unc5a (142963185): netrin receptor unc-5 [K07521]
- lrrc4cb (142934265): netrin-G1 ligand [K07523]
- 142947971: netrin-G1 ligand [K07523]
- 142970928: Ras-related protein Rap-1B [K07836]
- arf6a (142942474): ADP-ribosylation factor 6 [K07941]
- 142968077: ADP-ribosylation factor 6 [K07941]
- ezrb (142942232): ezrin [K08007]
- 142967889: ezrin [K08007]
- rapgef2b (142962660): Rap guanine nucleotide exchange factor 2 [K08018]
- rapgef6 (142960193): Rap guanine nucleotide exchange factor 6 [K08020]
- triob (142938118): triple functional domain protein [K08810; EC 2.7.11.1]
- 142972093: triple functional domain protein [K08810; EC 2.7.11.1]
- ank3a (142931747): ankyrin-3 [K09259]
- dynll1 (142957241): dynein light chain LC8-type [K10418]
- dynll2a (142959456): dynein light chain LC8-type [K10418]
- dynll2b (142960117): dynein light chain LC8-type [K10418]
- 142954606: myosin light chain 6 [K12751]
- myl6 (142970576): myosin light chain 6 [K12751]
- myl12.1 (142937367): myosin regulatory light chain 12 [K12757]
- myl12.2 (142956479): myosin regulatory light chain 12 [K12757]
- lrrc4ba (142937947): netrin-G3 ligand [K16360]
- 142951795: netrin-G3 ligand [K16360]
- gldn (142933725): gliomedin [K16364]
- iqgap1 (142934101): Ras GTPase-activating-like protein IQGAP1 [K16848]
- prkcq (142970875): novel protein kinase C theta type [K18052; EC 2.7.11.13]
- pmp22a (142937348): peripheral myelin protein 22 [K19289]
- pmp22b (142952057): peripheral myelin protein 22 [K19289]
- prkcg (142969279): classical protein kinase C gamma type [K19663; EC 2.7.11.13]
- 142950732: glutamate receptor-interacting protein [K20251]
- grip2b (142954750): glutamate receptor-interacting protein [K20251]
- grip1 (142971226): glutamate receptor-interacting protein [K20251]
- caskin1 (142936029): CASK-interacting protein [K21952]
- wasla (142947830): neural Wiskott-Aldrich syndrome protein [K23612]
- 142971029: neural Wiskott-Aldrich syndrome protein [K23612]
- slitrk1 (142953023): SLIT and NTRK-like protein 1 [K25832]
- slitrk3a (142959282): SLIT and NTRK-like protein 3 [K25834]
- 142968360: SLIT and NTRK-like protein 3 [K25834]
- slitrk6 (142952974): SLIT and NTRK-like protein 6 [K25837]
- pals2a (142969424): MAGUK p55 subfamily member 6 [K28619]
- pals2b (142972008): MAGUK p55 subfamily member 6 [K28619]
